One subsystem of EMBL GEMs Flavobacterium saccharophilum DSM 1811, a genome-scale metabolic model of Flavobacterium saccharophilum DSM 1811: 8 reactions and 7 genes.
The model file names no subsystems; reactions are grouped by the subsystem or pathway that their identifiers have in BiGG, VMH, KEGG or MetaCyc, so a group may be only a fragment of its pathway.

1. Acetate kinase, EC 2.7.2.15
   Acetate + ATP ⇌ Acetyl phosphate + ADP  (cytosol)
   Genes: WP_072971176.1 or WP_072975367.1

2. Phosphotransacetylase, EC 2.3.1.8
   Acetyl-CoA + Phosphate ⇌ Acetyl phosphate + CoA  (cytosol)
   Genes: WP_072971177.1

3. Acetyl-CoA synthetase, EC 6.2.1.1
   Acetate + ATP + CoA → Acetyl-CoA + AMP + Diphosphate  (cytosol)
   Genes: WP_072971751.1

4. Alcohol dehydrogenase (ethanol), EC 1.1.1.71
   Ethanol + NAD+ ⇌ Acetaldehyde + H+ + NADH  (cytosol)
   Genes: WP_072974295.1

5. Aldose reductase (acetol)
   Acetol + H+ + NADPH → (S)-Propane-1,2-diol + NADP+  (cytosol)

6. (S)-Malate:(acceptor) oxidoreductase, EC 1.1.5.4
   FAD + L-Malate → FADH2 + Oxaloacetate  (cytosol)
   Genes: WP_072971267.1

7. D-Lactaldehyde NAD+ oxidoreductase (glutathione-formylating)
   Reduced glutathione + D-Lactaldehyde + NAD+ ⇌ H+ + (R)-S-Lactoylglutathione + NADH  (cytosol)
   Genes: WP_072974295.1

8. D-lactate dehydrogenase, EC 1.1.1.28
   D-Lactate + NAD+ ⇌ H+ + NADH + Pyruvate  (cytosol)
   Genes: WP_072975104.1

Genes: WP_072971176.1, WP_072975367.1, WP_072971751.1, WP_072974295.1, WP_072971267.1, WP_072975104.1, WP_072971177.1

Subsystem: Pyruvate metabolism